7,8-dihydroneopterin triphosphate biosynthesis in Allomeiothermus silvanus DSM 9946

Class: Cofactor biosynthesis. Proteins placed by automatic annotation (unreviewed entries).

Sub-pathway: 7,8-dihydroneopterin triphosphate from GTP
Step 1 of 1: GTP cyclohydrolase I (EC 3.5.4.16). Genes: folE (Mesil_2932, D7BDF2)
  GTP + H2O = 7,8-dihydroneopterin 3'-triphosphate + formate + H(+) [RHEA:17473]
